Organism: Granulosicoccus antarcticus IMCC3135. Proteins placed by automatic annotation (unreviewed entries).

Member: phosphatidylglycerol--prolipoprotein diacylglyceryl transferase (EC 2.5.1.145). Genes: lgt (IMCC3135_10340, A0A2Z2NL50)
  L-cysteinyl-[prolipoprotein] + a 1,2-diacyl-sn-glycero-3-phospho-(1'-sn-glycerol) = an S-1,2-diacyl-sn-glyceryl-L-cysteinyl-[prolipoprotein] + sn-glycerol 1-phosphate + H(+) [RHEA:56712]

Pathway: lipoprotein biosynthesis (diacylglyceryl transfer) (protein modification) in Granulosicoccus antarcticus IMCC3135.
